EMBL GEMs Sphingobacterium mizutaii DSM 11724: NAD Metabolism
Organism: Sphingobacterium mizutaii DSM 11724
6 reactions and 4 genes.
The model file names no subsystems; reactions are grouped by the subsystem or pathway that their identifiers have in BiGG, VMH, KEGG or MetaCyc, so a group may be only a fragment of its pathway.

reaction | equation | compartment | EC | gene rule | PMID
Nicotinate-mononucleotide adenylyltransferase | ATP + Deamino-NAD+ + L-Glutamine + H2O -> AMP + L-Glutamate + H+ + Nicotinamide adenine dinucleotide + Diphosphate | cytosol | 6.3.5.1 | CKW03_RS03795 [WP_093098603_1] | -
Nicotinamide ribonucleotide phosphohydrolase | H2O + NMN -> Phosphate + N Ribosylnicotinamide C11H15N2O5 | cytosol | 3.1.3.5 | CKW03_RS13715 [WP_093097950_1] or surE [WP_093099982_1] | -
Purine nucleoside phosphorylase | Phosphate + N Ribosylnicotinamide C11H15N2O5 <-> H+ + Nicotinamide + Alpha-D-Ribose 1-phosphate | cytosol | 2.4.2.1 | CKW03_RS01815 [WP_093101247_1] | -
Nucleotide phosphatase | H+ + Nicotinate + Alpha-D-Ribose 1-phosphate -> Phosphate + Nicotinate D-ribonucleoside | cytosol | 2.4.2.1 | CKW03_RS01815 [WP_093101247_1] | -
Nicotinate D-ribonucleotide synthase (ATP) | ATP + Nicotinate D-ribonucleoside -> ADP + H+ + Nicotinate D-ribonucleotide | cytosol | 2.7.1.173 | CKW03_RS13715 [WP_093097950_1] | -
5'-nucleotidase | H2O + Nicotinate D-ribonucleotide -> Phosphate + Nicotinate D-ribonucleoside | cytosol | 3.1.3.5 | surE [WP_093099982_1] | -